Methylamine degradation in Methylorubrum populi BJ001

Class: One-carbon metabolism. Proteins placed by automatic annotation (unreviewed entries).

Other members. Genes: Mpop_0106 (B1ZF51)
